Valine, leucine, and isoleucine metabolism in Paraglaciecola psychrophila 170
Subsystem of EMBL GEMs Paraglaciecola psychrophila 170, a genome-scale metabolic model of Paraglaciecola psychrophila 170. It holds 20 reactions and 15 genes.
The model file names no subsystems; reactions are grouped by the subsystem or pathway that their identifiers have in BiGG, VMH, KEGG or MetaCyc, so a group may be only a fragment of its pathway.

1. 3-hydroxyisobutyryl-CoA hydrolase, EC 3.1.2.4
   H2O + (S)-3-Hydroxyisobutyryl-CoA → Coenzyme A + H+ + 3-Hydroxy-2-methylpropanoate  (cytosol)

2. 3-hydroxyisobutyrate dehydrogenase, EC 1.1.1.35
   Nicotinamide adenine dinucleotide + 3-Hydroxy-2-methylpropanoate → H+ + Nicotinamide adenine dinucleotide - reduced + (S)-Methylmalonate semialdehyde  (cytosol)
   Genes: WP_007639780.1

3. Acetolactate synthase, EC 2.2.1.6
   H+ + 2 Pyruvate → (S)-2-Acetolactate + CO2  (cytosol)
   Genes: WP_007640866.1 and WP_007640868.1

4. Ketol-acid reductoisomerase (2,3-dihydroxy-3-methylbutanoate), EC 1.1.1.86
   (R)-2,3-Dihydroxy-3-methylbutanoate + Nicotinamide adenine dinucleotide phosphate ⇌ (S)-2-Acetolactate + H+ + Nicotinamide adenine dinucleotide phosphate - reduced  (cytosol)
   Genes: WP_007634259.1

5. Acyl CoA dehydrogenase  isobutyryl CoA, EC 1.3.99.2
   O2 + 2 Isobutyryl-CoA → 2 H2O + 2 2-Methylprop-2-enoyl-CoA  (cytosol)
   Genes: WP_007638275.1

6. Dihydroxy-acid dehydratase (2,3-dihydroxy-3-methylbutanoate), EC 4.2.1.9
   (R)-2,3-Dihydroxy-3-methylbutanoate → 3-Methyl-2-oxobutanoate + H2O  (cytosol)
   Genes: WP_034899195.1

7. 2-isopropylmalate synthase, EC 2.3.3.13
   3-Methyl-2-oxobutanoate + Acetyl-CoA + H2O → 3-Carboxy-3-hydroxy-4-methylpentanoate + Coenzyme A + H+  (cytosol)
   Genes: WP_007634833.1

8. 2-isopropylmalate hydratase, EC 4.2.1.33
   2-Isopropylmaleate + H2O ⇌ 3-Carboxy-3-hydroxy-4-methylpentanoate  (cytosol)
   Genes: WP_007634830.1 and WP_007634831.1

9. Valine dehydrogenase, EC 1.4.1.23, 1.4.1.9
   H2O + Nicotinamide adenine dinucleotide + L-Valine ⇌ 3-Methyl-2-oxobutanoate + H+ + Nicotinamide adenine dinucleotide - reduced + Ammonium  (cytosol)
   Genes: WP_007641248.1

10. Valine transaminase, EC 2.6.1.6
   2-Oxoglutarate + L-Valine ⇌ 3-Methyl-2-oxobutanoate + L-Glutamate  (cytosol)
   Genes: WP_007637994.1

11. Isoleucine transaminase, EC 2.6.1.42
   2-Oxoglutarate + L-Isoleucine ⇌ (S)-3-Methyl-2-oxopentanoate + L-Glutamate  (cytosol)
   Genes: WP_007637994.1

12. Leucine transaminase, EC 2.6.1.67
   2-Oxoglutarate + L-Leucine ⇌ 4-Methyl-2-oxopentanoate + L-Glutamate  (cytosol)
   Genes: WP_007637994.1

13. L leucine dehydrogenase, EC 1.4.1.9
   H2O + L-Leucine + Nicotinamide adenine dinucleotide ⇌ 4-Methyl-2-oxopentanoate + H+ + Nicotinamide adenine dinucleotide - reduced + Ammonium  (cytosol)
   Genes: WP_007641248.1

14. 3-isopropylmalate dehydrogenase, EC 1.1.1.85
   3-Carboxy-2-hydroxy-4-methylpentanoate + Nicotinamide adenine dinucleotide → 3-Carboxy-4-methyl-2-oxopentanoate + H+ + Nicotinamide adenine dinucleotide - reduced  (cytosol)
   Genes: WP_007634832.1

15. 2-Oxo-4-methyl-3-carboxypentanoate decarboxylation, EC 1.1.1.85
   3-Carboxy-4-methyl-2-oxopentanoate + H+ → 4-Methyl-2-oxopentanoate + CO2  (cytosol)
   Genes: WP_007634832.1 (can also be spontaneous)

16. 3-isopropylmalate dehydratase, EC 4.2.1.33
   3-Carboxy-2-hydroxy-4-methylpentanoate ⇌ 2-Isopropylmaleate + H2O  (cytosol)
   Genes: WP_007634830.1 and WP_007634831.1

17. L-threonine deaminase, EC 4.3.1.19
   L-Threonine → 2-Oxobutanoate + Ammonium  (cytosol)
   Genes: WP_007634270.1 or WP_007635073.1 or WP_007638641.1

18. 2-aceto-2-hydroxybutanoate synthase, EC 2.2.1.6
   2-Oxobutanoate + H+ + Pyruvate → (S)-2-Aceto-2-hydroxybutanoate + CO2  (cytosol)
   Genes: WP_007640866.1 and WP_007640868.1

19. Ketol-acid reductoisomerase (2-Acetolactate), EC 1.1.1.86
   (S)-2-Aceto-2-hydroxybutanoate + H+ + Nicotinamide adenine dinucleotide phosphate - reduced ⇌ (R)-2,3-Dihydroxy-3-methylpentanoate + Nicotinamide adenine dinucleotide phosphate  (cytosol)
   Genes: WP_007634259.1

20. Dihydroxy-acid dehydratase (2,3-dihydroxy-3-methylpentanoate), EC 4.2.1.9
   (R)-2,3-Dihydroxy-3-methylpentanoate → (S)-3-Methyl-2-oxopentanoate + H2O  (cytosol)
   Genes: WP_034899195.1